GMP biosynthesis via salvage pathway in Bradyrhizobium huanghuaihaiense

Class: Purine metabolism. Proteins placed by automatic annotation (unreviewed entries).

Sub-pathway: GMP from guanine
Step 1 of 1: hypoxanthine phosphoribosyltransferase (EC 2.4.2.8); xanthine phosphoribosyltransferase (EC 2.4.2.22). Genes: gpt (IQ16_01975, A0A562RXN8)
  IMP + diphosphate = hypoxanthine + 5-phospho-alpha-D-ribose 1-diphosphate [RHEA:17973]
  GMP + diphosphate = guanine + 5-phospho-alpha-D-ribose 1-diphosphate [RHEA:25424]
  XMP + diphosphate = xanthine + 5-phospho-alpha-D-ribose 1-diphosphate [RHEA:10800]
